L-methionine biosynthesis via de novo pathway in Botryotinia convoluta

Class: Amino-acid biosynthesis. Proteins placed by automatic annotation (unreviewed entries).

Sub-pathway: L-homoserine from L-aspartate
Step 3 of 3: homoserine dehydrogenase (EC 1.1.1.3). Genes: BCON_0032g00280 (A0A4Z1IVL8)
  L-homoserine + NADP(+) = L-aspartate 4-semialdehyde + NADPH + H(+) [RHEA:15761]

Not placed at a step:
Other members. Genes: BCON_0010g00440 (A0A4Z1IR19)
